Cytoskeleton organisation > actin and tubulin folding > post-CCT Tubulin folding pathway > TFC tubulin folding cofactors > cofactor (TFC-D)
Punica granatum, MapMan bin assignment (PLAZA 5.0)

Identifier: 20.3.3.1.4
Parent bin: Cytoskeleton organisation > actin and tubulin folding > post-CCT Tubulin folding pathway > TFC tubulin folding cofactors

Genes assigned to this bin (1):
- PGR042G4004
